One subsystem of AGORA2 Enterococcus faecalis ERR2221251, a genome-scale metabolic model of Enterococcus faecalis ERR2221251, version 2.01: 3 reactions and 2 genes.

1. Phosphoglycolate Phosphatase, EC 3.1.3.18
   2-phosphonatoglycolate(3-) + H2O → glycolate + phosphate  (cytosol)
   Genes: ERR2221251.contigs.RAST.CDS.861

2. tartronate semialdehyde reductase irreversible
   2-Hydroxy-3-oxopropanoate + H+ + NADH → D-glycerate + NAD+  (cytosol)
   Genes: ERR2221251.contigs.RAST.CDS.167

3. tartronate semialdehyde reductase, NADP, EC 1.1.1.60
   2-Hydroxy-3-oxopropanoate + H+ + NADPH ⇌ D-glycerate + NADP+  (cytosol)
   Genes: ERR2221251.contigs.RAST.CDS.167

Genes: ERR2221251.contigs.RAST.CDS.861, ERR2221251.contigs.RAST.CDS.167

Subsystem: Glyoxylate and dicarboxylate metabolism